# beta-Lactam resistance - Clavibacter capsici
KEGG pathway ccap01501
Organism: Clavibacter capsici (Prokaryotes > Bacteria > Actinomycetota > Clavibacter)
The steps and any description are KEGG's general ones. This genome's genes are matched to them by orthology.
Class: Human Diseases > Drug resistance: antimicrobial

Interactions and regulation (reference wiring, genes placed by orthology)
* AES38_12915 [penP]/AES38_13685 [penP] inhibits beta-Lactam antibiotics.
* beta-Lactam antibiotics inhibits AES38_09075 [ftsI].
* beta-Lactam antibiotics activates AES38_13915 [blaR1].

Genes
* AES38_15035: hypothetical protein [K01207; EC 3.2.1.52]
* AES38_13915: peptidase [K02172]
* AES38_12915: beta-lactamase [K17836; EC 3.5.2.6]
* AES38_13685: beta-lactamase [K17836; EC 3.5.2.6]
* AES38_09075: peptidoglycan glycosyltransferase [K03587; EC 3.4.16.4]
